# RNA processing > RNA modification > tRNA maturation > tRNA thiolation CTU1-URM1 pathway > CTU1-CTU2 tRNA thiouridylase complex > component CTU1

Organism: Physcomitrium patens
Source: MapMan bin assignment (MapMan store resource 542)

Genes assigned to this bin (1):
- pp3c27_3320v3.1

Identifier: 16.2.4.13.4.1
Parent bin: RNA processing > RNA modification > tRNA maturation > tRNA thiolation CTU1-URM1 pathway > CTU1-CTU2 tRNA thiouridylase complex
